Purine nucleoside salvage in Telluria aromaticivorans

Class: Purine metabolism. Proteins placed by automatic annotation (unreviewed entries).

Other members. Genes: xapA (HGB41_20335, A0A7Y2K298)
